Protein ubiquitination in Paecilomyces variotii

Class: Protein modification. Proteins placed by automatic annotation (unreviewed entries).

Other members. Genes: C8Q69DRAFT_531327 (A0A443HI48), C8Q69DRAFT_479952 (A0A443HK61), C8Q69DRAFT_475814 (A0A443HN99), C8Q69DRAFT_529924 (A0A443HNJ3), C8Q69DRAFT_471926 (A0A443HQ39), C8Q69DRAFT_299168 (A0A443HS22), C8Q69DRAFT_471432 (A0A443HSG6), C8Q69DRAFT_455383 (A0A443I029), C8Q69DRAFT_170458 (A0A443I2X8), C8Q69DRAFT_2402 (A0A443I4C2), C8Q69DRAFT_451899 (A0A443I6N8), C8Q69DRAFT_452139 (A0A443I6N9), C8Q69DRAFT_396904 (A0A443I7J1), C8Q69DRAFT_453829 (A0A443I827)
